Urea degradation in Aestuariivirga litoralis

Class: Nitrogen metabolism. Proteins placed by automatic annotation (unreviewed entries).

Sub-pathway: CO(2) and NH(3) from urea (urease route)
Step 1 of 1: urease (EC 3.5.1.5). Genes: ureB (DK847_18535, A0A2W2AJ62), ureA (DK847_18540, A0A2W2AP24), ureC (DK847_18530, A0A2W2AS62)
  urea + 2 H2O + H(+) = hydrogencarbonate + 2 NH4(+) [RHEA:20557]
